Haemophilus influenzae CHBN-II-4

Carbohydrate-active enzymes of this genome, by CAZy family (locus or protein name [GenBank protein]).
Taxonomy ID: 727
Lineage: cellular organisms; Bacteria; Pseudomonadati; Pseudomonadota; Gammaproteobacteria; Pasteurellales; Pasteurellaceae; Haemophilus
Glycoside Hydrolases (GH) in 11 proteins; GlycosylTransferases (GT) in 36 proteins; Carbohydrate Esterases (CE) in 2 proteins; Carbohydrate-Binding Modules (CBM) in 4 proteins

GH3 (1): CHBNII4_00330 (NagZ) [BBE87008.1]
GH19 (1): CHBNII4_12560 [BBE88231.1]
GH23 (3): CHBNII4_01680 (SlT) [BBE87143.1]; CHBNII4_02310 (MltC) [BBE87206.1]; CHBNII4_07560 (MltF) [BBE87731.1]
GH24 (1): CHBNII4_13780 [BBE88353.1]
GH77 (1): CHBNII4_13160 (MalQ) [BBE88291.1]
GH102 (1): CHBNII4_08700 (MltA) [BBE87845.1]
GHnc (1): CHBNII4_05380 (MltG) [BBE87513.1]
GT2 (4): CHBNII4_03600 [BBE87335.1]; CHBNII4_10330 [BBE88008.1]; CHBNII4_10320 [BBE88007.1]; CHBNII4_10700 [BBE88045.1]
GT4 (1): CHBNII4_10300 [BBE88005.1]
GT5 (1): CHBNII4_13120 (GlgA) [BBE88287.1]
GT8 (3): CHBNII4_07610 (fragment) [BBE87736.1]; CHBNII4_07320 [BBE87707.1]; CHBNII4_12690 [BBE88244.1]
GT9 (6): CHBNII4_16300 (RfaF) [BBE88605.1]; CHBNII4_04470 (fragment) [BBE87422.1]; CHBNII4_04480 (fragment) [BBE87423.1]; CHBNII4_04750 [BBE87450.1]; CHBNII4_07290 (OpsX) [BBE87704.1]; CHBNII4_01280 [BBE87103.1]
GT19 (1): CHBNII4_16740 (LpxB) [BBE88649.1]
GT25 (7): CHBNII4_04440 (fragment) [BBE87419.1]; CHBNII4_10310 [BBE88006.1]; CHBNII4_04450 (Lex1) (fragment) [BBE87420.1]; CHBNII4_01270 [BBE87102.1]; CHBNII4_02270 [BBE87202.1]; CHBNII4_01260 (fragment) [BBE87101.1]; CHBNII4_04490 (fragment) [BBE87424.1]
GT28 (1): CHBNII4_16010 (MurG) [BBE88576.1]
GT30 (1): CHBNII4_03610 (WaaA) [BBE87336.1]
GT35 (1): CHBNII4_13110 (GlgP) [BBE88286.1]
GT41 (1): CHBNII4_10490 (Hmwc_1) [BBE88024.1]
GT42 (2): CHBNII4_06380 (fragment) [BBE87613.1]; CHBNII4_01220 [BBE87097.1]
GT51 (3): CHBNII4_05560 (MrcA) [BBE87531.1]; CHBNII4_10070 (MrcB) [BBE87982.1]; CHBNII4_01660 (MtgA) (fragment) [BBE87141.1]
GT52 (1): CHBNII4_10290 (LsT) [BBE88004.1]
GT119 (2): CHBNII4_16020 (FtsW) [BBE88577.1]; CHBNII4_09570 (MrdB) [BBE87932.1]
GTnc (1): CHBNII4_12830 [BBE88258.1]
CE9 (1): CHBNII4_08510 (NagA) [BBE87826.1]
CE11 (1): CHBNII4_15950 (LpxC) [BBE88570.1]
CBM48+GH13 (2): CHBNII4_13140 (GlgX) [BBE88289.1]; CHBNII4_13150 (GlgB) [BBE88290.1]
CBM50 (1): CHBNII4_03080 (LppB) [BBE87283.1]
CBM50+CBM50 (1): CHBNII4_09220 (AmiB) [BBE87897.1]